# THY1
Organism: Canis lupus familiaris

Receptors in cell-cell communication lists:
1. ADGRE5: listed by ConnectomeDB2025; inferred from the human pair; PMID 22210915
2. ITGA5: listed by ConnectomeDB2025; inferred from the human pair; PMID 25216363
3. ITGAM: listed by ConnectomeDB2025; inferred from the human pair; PMID 15004192, 15850796
4. ITGAV: listed by ConnectomeDB2025; inferred from the human pair; PMID 18346467, 29212879, 31672942
5. ITGAX: listed by ConnectomeDB2025; inferred from the human pair; PMID 15850796
6. ITGB1: listed by ConnectomeDB2025; inferred from the human pair; PMID 25216363, 31672942
7. ITGB2: listed by ConnectomeDB2025; inferred from the human pair; PMID 15004192, 15850796
8. ITGB3: listed by ConnectomeDB2025; inferred from the human pair; PMID 18346467, 29212879
9. SDC4: listed by ConnectomeDB2025; inferred from the human pair; PMID 25216363